One subsystem of 1816693.3 (emmamglass/ProbioticsAndWomensHealth), a genome-scale metabolic model of Bacillus massiliglaciei: 19 reactions and 23 genes.
The model file names no subsystems; reactions are grouped by the subsystem or pathway that their identifiers have in BiGG, VMH, KEGG or MetaCyc, so a group may be only a fragment of its pathway.
Gene identifiers with a prefix, such as bcoh:BC6307_01135, appear to be sequence matches in KEGG and can belong to other species.

- beta-D-Glucuronic acid ⇌ D-Fructuronate in the cytosol. D-glucuronate aldose-ketose-isomerase (EC 5.3.1.12), encoded by bcoh:BC6307_01135.
- galacturonate ⇌ D-Tagaturonate in the cytosol. D-Galacturonate aldose-ketose-isomerase (EC 5.3.1.12), encoded by bcoh:BC6307_01135.
- NAD + D-Altronate ⇌ NADH + H+ + D-Tagaturonate in the cytosol. D-Altronate:NAD+ 3-oxidoreductase (EC 1.1.1.58), encoded by sbu:SpiBuddy_3010.
- beta-D-Xylose + NADP ⇌ D-Xylonolactone + NADPH + H+ in the cytosol. D-xylose:NADP+ 1-oxidoreductase (EC 1.1.1.179), encoded by pste:PSTEL_25630.
- NAD + beta-D-Xylose ⇌ NADH + H+ + D-Xylonolactone in the cytosol. D-xylose:NAD+ 1-oxidoreductase (EC 1.1.1.121), encoded by pste:PSTEL_25630.
- H2O + D-Xylonolactone ⇌ D-Xylonate + H+ in the cytosol. D-Xylonolactone lactonohydrolase (EC 3.1.1.68), encoded by swf:E3E12_06380.
- D-Altronate → 2-keto-3-deoxygluconate + H2O in the cytosol. D-Altronate Hydro-Lyase (2-Dehydro-3-Deoxy-D-Gluconate-Forming) (EC 4.2.1.7), encoded by pbut:DTO10_00805 or pbut:DTO10_00800.
- NAD + 2-keto-3-deoxygluconate ⇌ 2,5-Diketo-3-deoxy-D-gluconate + NADH + H+ in the cytosol. 2-Dehydro-3-deoxy-D-gluconate:NAD+ 5-oxidoreductase (EC 1.1.1.125, 1.1.1.127), encoded by bwh:A9C19_14275 or psyh:D0S48_10135.
- 2-Dehydro-3-deoxy-D-xylonate → 2,5-Dioxopentanoate + H2O in the cytosol. 2-dehydro-3-deoxy-D-arabinonate hydro-lyase (2,5-dioxopentanoate-forming) (EC 4.2.1.141), encoded by pbut:DTO10_00810.
- 2,5-Dioxopentanoate + H2O + NADP ⇌ NADPH + 2-Oxoglutarate + 2 H+ in the cytosol. 2,5-dioxopentanoate:NADP+ 5-oxidoreductase (EC 1.2.1.26, 1.2.1.3), encoded by csu:CSUB_C0653 or bsj:UP17_06420 or bmur:ABE28_022210.
- alpha-D-Xylose ⇌ D-Lyxulose in the cytosol. D-xylose aldose-ketose-isomerase (EC 5.3.1.5), encoded by bif:N288_04900.
- ATP + D-Lyxulose ⇌ D-Xylulose5-phosphate + ADP + H+ in the cytosol. Xylulokinase (EC 2.7.1.17), encoded by bon:A361_14470 or meku:HUW50_12210.
- L-ribulose-5-phosphate ⇌ D-Xylulose5-phosphate in the cytosol. L-ribulose-5-phosphate 4-epimerase (EC 5.1.3.4), encoded by blh:BaLi_c21280.
- Xylitol + NAD ⇌ NADH + H+ + D-Lyxulose in the cytosol. 2,3-cis-polyol(DPN) dehydrogenase (C3-5) (EC 1.1.1.9), encoded by ypa:YPA_1997.
- UTP + Glucose-1-phosphate ⇌ PPi + UDP-glucose in the cytosol. GALU (EC 2.7.7.9), encoded by bmur:ABE28_015880 or nmk:CHR53_23865 or bsj:UP17_21580.
- alpha-D-Ribulose + ATP ⇌ ADP + H+ + D-Ribulose5-phosphate in the cytosol. ATP:D-ribulose 5-phosphotransferase (EC 2.7.1.16), encoded by lpl:lp_3556.
- 2-Dehydro-3-deoxy-D-xylonate ⇌ Pyruvate + Glycolaldehyde in the cytosol. 2-Dehydro-3-Deoxy-D-Pentonate Glycolaldehyde-Lyase (Pyruvate-Forming) (EC 4.1.2.28), encoded by pbut:DTO10_00785.
- alpha-L-Arabinose ⇌ L-Ribulose in the cytosol. L-Arabinose aldose-ketose-isomerase (EC 5.3.1.4), encoded by bli:BL01182.
- L-Ribulose + ATP ⇌ L-ribulose-5-phosphate + ADP + H+ in the cytosol. ATP:L-ribulose 5-phosphotransferase (EC 2.7.1.16), encoded by lpl:lp_3556.

Subsystem: Pentose and glucuronate interconversions